Organism: Pseudidiomarina tainanensis. Proteins placed by automatic annotation (unreviewed entries).

Sub-pathway: L-seryl-tRNA(Sec) from L-serine and tRNA(Sec)
Step 1 of 1: serine--tRNA ligase (EC 6.1.1.11). Genes: serS (DET45_10295, A0A317QFN0)
  tRNA(Ser) + L-serine + ATP = L-seryl-tRNA(Ser) + AMP + diphosphate + H(+) [RHEA:12292]
  tRNA(Sec) + L-serine + ATP = L-seryl-tRNA(Sec) + AMP + diphosphate + H(+) [RHEA:42580]
Step 1 of 1: serine--tRNA ligase (EC 6.1.1.11). Genes: serS (SAMN04488070_0490, A0A1I6GCT3)
  tRNA(Sec) + L-serine + ATP = L-seryl-tRNA(Sec) + AMP + diphosphate + H(+) [RHEA:42580]
  tRNA(Ser) + L-serine + ATP = L-seryl-tRNA(Ser) + AMP + diphosphate + H(+) [RHEA:12292]

Pathway: selenocysteinyl-tRNA(Sec) biosynthesis (aminoacyl-trna biosynthesis) in Pseudidiomarina tainanensis.
